Lactobacillus paragasseri SYP-B4209

Carbohydrate-active enzymes of this genome, by CAZy family (locus or protein name [GenBank protein]).
Taxonomy ID: 2107999
Lineage: cellular organisms; Bacteria; Bacillati; Bacillota; Bacilli; Lactobacillales; Lactobacillaceae; Lactobacillus
Glycoside Hydrolases (GH) in 33 proteins; GlycosylTransferases (GT) in 33 proteins; Polysaccharide Lyases (PL) in 1 proteins; Carbohydrate Esterases (CE) in 2 proteins; Carbohydrate-Binding Modules (CBM) in 2 proteins

GH1
  VA943_01205 [WRS91112.1]
  VA943_08810 [WRS90678.1]
  VA943_09230 [WRS90759.1]
  VA943_01925 (LacG) [WRS91248.1]
  VA943_01175 [WRS91106.1]
  VA943_01150 [WRS91102.1]
  VA943_02760 [WRS91398.1]
  VA943_02730 (LacG) [WRS91392.1]
GH2
  VA943_05535 (UidA) [WRS90102.1]
GH3
  VA943_01955 (BglX) [WRS91254.1]
GH4
  VA943_08750 [WRS90666.1]
GH8
  VA943_00620 [WRS90999.1]
GH13
  VA943_01335 [WRS91136.1]
  VA943_01295 [WRS91129.1]
  VA943_02975 (TreC) [WRS91441.1]
GH25
  VA943_01020 (fragment) [WRS91078.1]
  VA943_03945 [WRS91626.1]
  VA943_01015 (fragment) [WRS91077.1]
  VA943_03525 [WRS91547.1]
  VA943_03205 [WRS91487.1]
GH31
  VA943_00775 [WRS91029.1]
  VA943_09105 [WRS90734.1]
GH32
  VA943_09355 [WRS90782.1]
GH42
  VA943_02770 [WRS91400.1]
  VA943_02910 [WRS91428.1]
GH65
  VA943_01305 [WRS91846.1]
GH68
  VA943_06840 [WRS90353.1]
GH73
  VA943_08030 [WRS90582.1]
  VA943_01010 [WRS91076.1]
GH170
  VA943_09745 [WRS90845.1]
  VA943_09200 [WRS90753.1]
GHnc
  VA943_03895 [WRS91616.1]
GT1
  VA943_06275 (PssD) (fragment) [WRS90242.1]
  VA943_06270 (fragment) [WRS90241.1]
GT2
  VA943_01070 [WRS91088.1]
  VA943_00700 [WRS91014.1]
  VA943_06245 [WRS90236.1]
  VA943_08090 [WRS90593.1]
  VA943_00615 [WRS90998.1]
  VA943_07910 [WRS90559.1]
GT4
  VA943_06255 [WRS90238.1]
  VA943_06265 [WRS90240.1]
  VA943_08380 [WRS90622.1]
  VA943_08095 [WRS90594.1]
  VA943_08385 [WRS90623.1]
  VA943_07955 (GtfA) [WRS90568.1]
GT8
  VA943_07920 [WRS90561.1]
  VA943_00500 [WRS90977.1]
  VA943_00505 [WRS90978.1]
  VA943_07950 (GtfB) [WRS90567.1]
  VA943_07925 [WRS90562.1]
  VA943_00510 [WRS90979.1]
GT8+GT101
  VA943_07915 [WRS90560.1]
GT26
  VA943_08100 [WRS90595.1]
GT28
  VA943_06535 (MurG) [WRS90294.1]
GT32
  VA943_08050 [WRS90585.1]
GT51
  VA943_05175 [WRS90038.1]
  VA943_02395 [WRS91341.1]
  VA943_07800 [WRS90538.1]
GT113
  VA943_06235 (fragment) [WRS90234.1]
  VA943_07905 [WRS90558.1]
  VA943_06240 (fragment) [WRS90235.1]
GT119
  VA943_06415 [WRS90270.1]
  VA943_06670 [WRS90321.1]
PL4
  VA943_02795 [WRS91405.1]
CE7
  VA943_02785 [WRS91403.1]
CE9
  VA943_00790 (NagA) [WRS91032.1]
CBM34+GH13
  VA943_01300 [WRS91130.1]
CBM50
  VA943_05960 [WRS90183.1]